Organism: Oryza sativa Japonica Group
Source: MapMan bin assignment (MapMan store resource 541)

Flowering (54):
- LOC107276111 (protein RICE FLOWERING LOCUS T 1-like)
- LOC107276195 (protein VERNALIZATION 3)
- LOC107276210 (protein TWIN SISTER of FT)
- LOC107277138 (protein ABERRANT PANICLE ORGANIZATION 1)
- LOC4324585 (protein FLOWERING LOCUS T 1)
- LOC4325001 (MADS-box transcription factor 2-like)
- LOC4325772 (flowering time control protein FY)
- LOC4327826 (WD-40 repeat-containing protein MSI4)
- LOC4328460 (myb family transcription factor IPN2)
- LOC4328490 (zinc finger protein CONSTANS-LIKE 3)
- LOC4329950 (zinc finger protein CONSTANS-LIKE 3)
- LOC4330121 (transcription factor MYB17)
- LOC4330328 (MADS-box transcription factor 6-like)
- LOC4330805 (MADS-box transcription factor 22-like)
- LOC4331872 (MADS-box transcription factor 47-like)
- LOC4332056 (uncharacterized LOC4332056)
- LOC4332059 (MADS-box transcription factor 1-like)
- LOC4333281 (uncharacterized LOC4333281)
- LOC4333505 (flowering locus K homology domain)
- LOC4334140 (MADS-box transcription factor 14-like)
- LOC4334141 (MADS-box transcription factor 34-like)
- LOC4335774 (CEN-like protein 2)
- LOC4336228 (protein FLOWERING LOCUS T)
- LOC4336288 (zinc finger protein CONSTANS-LIKE 3)
- LOC4336650 (Flavin-containing amine oxidase domain-containing protein 3)
- LOC4336762 (MADS-box transcription factor 17-like)
- LOC4336857 (probable transcription factor FL)
- LOC4338842 (MADS-box transcription factor 4-like)
- LOC4339210 (zinc finger CCCH domain-containing protein 36)
- LOC4340184 (protein RICE FLOWERING LOCUS T 1-like)
- LOC4340185 (protein HEADING DATE 3A-like)
- LOC4340218 (MADS-box transcription factor 5-like)
- LOC4340746 (zinc finger protein HD1-like)
- LOC4341529 (FT-interacting protein 1)
- LOC4341774 (myb family transcription factor IPN2)
- LOC4342047 (MADS-box transcription factor 16-like)
- LOC4342214 (MADS-box transcription factor 15-like)
- LOC4343851 (MADS-box transcription factor 18-like)
- LOC4344611 (zinc finger CCCH domain-containing protein 55-like)
- LOC4345984 (transcription factor bHLH130)
- LOC4346134 (MADS-box transcription factor 7-like)
- LOC4346429 (flowering time control protein FCA)
- LOC4346474 (zinc finger protein CO3-like)
- LOC4347431 (transcription factor bHLH130)
- LOC4347517 (MADS-box transcription factor 8-like)
- LOC4347855 (protein SUPPRESSOR OF FRI 4)
- LOC4349798 (CEN-like protein 2)
- LOC4351520 (CEN-like protein 2)
- LOC9266285 (protein SELF-PRUNING)
- LOC9267191 (homeobox protein LUMINIDEPENDENS)
- LOC9268282 (protein FLOWERING LOCUS T)
- LOC9269795 (zinc finger protein CONSTANS-LIKE 5)
- LOC_Os02g39064
- LOC_Os12g40560

Gametogenesis (16):
- LOC107276758 (protein RKD1)
- LOC107276829 (uncharacterized LOC107276829)
- LOC107276991 (pentatricopeptide repeat-containing protein At1g62260, mitochondrial)
- LOC112937882 (zinc finger protein ZAT3)
- LOC4327965 (protein GAMETE CELL DEFECTIVE 1, mitochondrial-like)
- LOC4333212 (probable helicase MAGATAMA 3)
- LOC4333696 (uncharacterized LOC4333696)
- LOC4334369 (E3 ubiquitin-protein ligase RHF2A)
- LOC4336583 (probable transcription factor MYB58)
- LOC4336672 (protein RKD5)
- LOC4340858 (probable helicase MAGATAMA 3)
- LOC4351608 (chaperone protein dnaJ GFA2, mitochondrial)
- LOC9269468 (E3 ubiquitin-protein ligase APD2)
- LOC9270248 (E3 ubiquitin-protein ligase RHF2A)
- LOC_Os02g43320
- LOC_Os04g34670

Fertilization (10):
LOC107277641 LOC112937482 LOC4324210 LOC4332540 LOC4338255 LOC4344223 LOC4347181 LOC4347632 LOC4349258 LOC4349877

Embryogenesis (3):
LOC136351266, LOC4340602, LOC9269607

Seed maturation (3):
- LOC4330586 (nuclear transcription factor Y subunit B-3)
- LOC4324314 (B3 domain-containing protein VP1-like)
- LOC4340772 (nuclear transcription factor Y subunit B-10-like)

MapMan bin: Plant reproduction
Identifier: 28
Child terms with annotated genes: Plant reproduction > flowering (54); Plant reproduction > gametogenesis (16); Plant reproduction > fertilization (10); Plant reproduction > embryogenesis (3); Plant reproduction > seed maturation (3)
